# Chloroalkane and chloroalkene degradation - Dyadobacter chenhuakuii
KEGG pathway dyc00625
Organism: Dyadobacter chenhuakuii (Prokaryotes > Bacteria > Bacteroidota > Dyadobacter)
Projected from a reference pathway through KEGG orthologs, so not all of it need apply to this organism.
Class: Metabolism > Xenobiotics biodegradation and metabolism

## Reactions
  1,2-Dichloroethane => 2-Chloroethanol. 1,2-Dichloroethane + H2O <=> 2-Chloroethanol + Hydrochloric acid (R05284, EC 3.8.1.5). Catalysed by haloalkane dehalogenase: NFI80_04125.
  trans-1,3-Dichloropropene => trans-3-Chloro-2-propene-1-ol. trans-1,3-Dichloropropene + H2O <=> trans-3-Chloro-2-propene-1-ol + Hydrochloric acid (R05367, EC 3.8.1.5). Catalysed by haloalkane dehalogenase: NFI80_04125.
  cis-1,3-Dichloropropene => cis-3-Chloro-2-propene-1-ol. cis-1,3-Dichloropropene + H2O <=> cis-3-Chloro-2-propene-1-ol + Hydrochloric acid (R05368, EC 3.8.1.5). Catalysed by haloalkane dehalogenase: NFI80_04125.
